Regulon: Sobic.001G120900 targets (part 3 of 4)
Species: Sorghum bicolor
Database: PlantRegMap
Method: promoter scan with the factor's binding motif, no further support

Genes with the motif in their promoter, continued:
Sobic.006G036400, Sobic.003G213500, Sobic.003G189100, Sobic.002G255600, Sobic.002G370200, Sobic.003G433400, Sobic.008G053200, Sobic.010G247400, Sobic.007G225100, Sobic.001G495116, Sobic.004G072900, Sobic.004G068100, Sobic.007G208400, Sobic.002G197100, Sobic.001G382200, Sobic.001G127100, Sobic.010G278800, Sobic.006G075100, Sobic.002G113600, Sobic.003G413550, Sobic.003G174500, Sobic.002G050000, Sobic.001G460800, Sobic.002G096900, Sobic.001G071700,
Sobic.008G045800, Sobic.002G079000, Sobic.009G126800, Sobic.001G381500, Sobic.002G417300, Sobic.005G033400, Sobic.002G307000, Sobic.001G527000, Sobic.001G191500, Sobic.008G138400, Sobic.001G538100, Sobic.008G034900, Sobic.001G133300, Sobic.009G006100, Sobic.001G289500, Sobic.006G273200, Sobic.K002900, Sobic.002G031301, Sobic.002G363800, Sobic.001G381100, Sobic.007G001100, Sobic.008G091100, Sobic.004G042100, Sobic.001G519300, Sobic.007G139200,
Sobic.008G159800, Sobic.006G194400, Sobic.003G060500, Sobic.004G349900, Sobic.007G104600, Sobic.009G114800, Sobic.006G278900, Sobic.003G086400, Sobic.001G211800, Sobic.007G002600, Sobic.003G227401, Sobic.002G113200, Sobic.001G217300, Sobic.003G124750, Sobic.010G056500, Sobic.003G070025, Sobic.010G245000, Sobic.009G086200, Sobic.003G368400, Sobic.010G098866, Sobic.006G249300, Sobic.002G421800, Sobic.006G233900, Sobic.009G109000, Sobic.005G062000,
Sobic.003G110400, Sobic.009G045000, Sobic.010G235550, Sobic.001G088500, Sobic.003G413000, Sobic.004G035601, Sobic.005G005600, Sobic.001G380400, Sobic.001G419801, Sobic.009G193400, Sobic.004G352900, Sobic.003G436200, Sobic.006G223200, Sobic.007G087800, Sobic.007G176200, Sobic.001G527300, Sobic.008G083600, Sobic.K003000, Sobic.008G005900, Sobic.002G098450, Sobic.008G106301, Sobic.006G003300, Sobic.001G446100, Sobic.003G286100, Sobic.003G283000,
Sobic.001G242200, Sobic.006G008200, Sobic.004G007900, Sobic.010G227200, Sobic.009G014900, Sobic.004G223500, Sobic.002G143900, Sobic.002G213500, Sobic.004G157100, Sobic.004G061400, Sobic.001G217500, Sobic.003G005400, Sobic.007G090463, Sobic.007G077700, Sobic.007G150900, Sobic.005G198100, Sobic.009G216500, Sobic.004G128666, Sobic.004G197900, Sobic.003G005500, Sobic.007G137501, Sobic.006G265400, Sobic.009G257100, Sobic.006G175700, Sobic.009G043000,
Sobic.004G355101, Sobic.001G042000, Sobic.007G122866, Sobic.010G144900, Sobic.007G135100, Sobic.001G160800, Sobic.005G211000, Sobic.009G063200, Sobic.008G008000, Sobic.005G080200, Sobic.001G333300, Sobic.008G055700, Sobic.005G126600, Sobic.005G107800, Sobic.006G271300, Sobic.009G176333, Sobic.003G423000, Sobic.006G041000, Sobic.001G004100, Sobic.003G031500, Sobic.001G077200, Sobic.004G302500, Sobic.006G195200, Sobic.007G015900, Sobic.002G282600,
Sobic.008G088833, Sobic.006G007650, Sobic.002G154100, Sobic.007G065300, Sobic.001G432550, Sobic.010G067900, Sobic.007G085500, Sobic.005G038300, Sobic.008G142500, Sobic.010G123600, Sobic.003G016800, Sobic.004G096400, Sobic.004G138200, Sobic.003G103701, Sobic.001G469966, Sobic.007G194500, Sobic.003G404700, Sobic.002G098000, Sobic.009G112400, Sobic.004G212200, Sobic.001G227850, Sobic.005G060300, Sobic.001G012100, Sobic.002G396400, Sobic.001G112400,
Sobic.003G283300, Sobic.008G101800, Sobic.008G016600, Sobic.003G220332, Sobic.005G070400, Sobic.009G122300, Sobic.008G178500, Sobic.003G255500, Sobic.009G231400, Sobic.010G042800, Sobic.006G005700, Sobic.007G004500, Sobic.001G270301, Sobic.008G023100, Sobic.009G228800, Sobic.002G157000, Sobic.006G046000, Sobic.002G088000, Sobic.003G324100, Sobic.009G130600, Sobic.004G182700, Sobic.005G215100, Sobic.004G042400, Sobic.010G143100, Sobic.K016500,
Sobic.009G213300, Sobic.004G262000, Sobic.001G456100, Sobic.003G302400, Sobic.001G472050, Sobic.009G227700, Sobic.010G241400, Sobic.007G173200, Sobic.001G037066, Sobic.004G144500, Sobic.008G040400, Sobic.004G286100, Sobic.001G261561, Sobic.004G127350, Sobic.003G423700, Sobic.002G354400, Sobic.003G309050, Sobic.004G025700, Sobic.005G165500, Sobic.009G064000, Sobic.005G077633, Sobic.002G024100, Sobic.010G239800, Sobic.009G043700, Sobic.006G019801,
Sobic.001G267900, Sobic.004G023500, Sobic.010G204900, Sobic.001G537800, Sobic.006G024500, Sobic.008G061300, Sobic.010G145000, Sobic.004G260000, Sobic.004G137200, Sobic.002G024500, Sobic.002G170200, Sobic.006G094800, Sobic.003G061850, Sobic.007G070300, Sobic.002G382500, Sobic.005G129764, Sobic.009G080400, Sobic.009G015700, Sobic.001G282700, Sobic.003G106900, Sobic.004G345200, Sobic.005G226700, Sobic.009G158100, Sobic.009G174150, Sobic.007G007900,
Sobic.006G136700, Sobic.004G343700, Sobic.010G215201, Sobic.002G059000, Sobic.002G246700, Sobic.002G123100, Sobic.005G208700, Sobic.001G042800, Sobic.010G166600, Sobic.009G003300, Sobic.003G012500, Sobic.005G154700, Sobic.004G144100, Sobic.008G127100, Sobic.002G157100, Sobic.003G176000, Sobic.004G193700, Sobic.001G290400, Sobic.002G048501, Sobic.010G004100, Sobic.006G022500, Sobic.010G024400, Sobic.008G044500, Sobic.006G044000, Sobic.005G060832,
Sobic.001G307400, Sobic.010G181200, Sobic.002G156750, Sobic.007G202480, Sobic.010G269500, Sobic.004G108300, Sobic.003G351200, Sobic.006G120700, Sobic.010G156100, Sobic.006G227300, Sobic.005G180800, Sobic.004G326000, Sobic.004G303150, Sobic.009G248300, Sobic.009G133400, Sobic.001G491700, Sobic.003G356800, Sobic.002G276700, Sobic.001G278800, Sobic.008G124900, Sobic.007G082200, Sobic.001G086500, Sobic.007G190000, Sobic.003G407950, Sobic.010G152900,
Sobic.004G154100, Sobic.003G147800, Sobic.008G073100, Sobic.010G095100, Sobic.008G011700, Sobic.002G350000, Sobic.010G227400, Sobic.004G171800, Sobic.001G507900, Sobic.002G251400, Sobic.003G301900, Sobic.008G115400, Sobic.005G025400, Sobic.001G430300, Sobic.009G072333, Sobic.004G265800, Sobic.007G080500, Sobic.009G146100, Sobic.005G154100, Sobic.009G067400, Sobic.001G511800, Sobic.006G001900, Sobic.002G312600, Sobic.004G255900, Sobic.003G003450,
Sobic.003G160433, Sobic.001G457000, Sobic.009G067450, Sobic.004G212250, Sobic.002G052500, Sobic.006G049700, Sobic.001G473400, Sobic.003G129700, Sobic.003G173400, Sobic.003G047900, Sobic.002G113500, Sobic.007G163600, Sobic.010G177200, Sobic.003G192600, Sobic.003G390100, Sobic.003G126700, Sobic.003G082100, Sobic.007G168500, Sobic.008G066501, Sobic.002G042800, Sobic.008G180200, Sobic.007G029500, Sobic.007G210200, Sobic.005G023100, Sobic.008G161700,
Sobic.009G126600, Sobic.002G412300, Sobic.001G280900, Sobic.010G154900, Sobic.007G112000, Sobic.001G004000, Sobic.002G117000, Sobic.005G192100, Sobic.009G185900, Sobic.003G220100, Sobic.005G155700, Sobic.006G277000, Sobic.007G092200, Sobic.005G135566, Sobic.004G197800, Sobic.003G186900, Sobic.004G123400, Sobic.009G211300, Sobic.010G041400, Sobic.008G070350, Sobic.009G028300, Sobic.004G087100, Sobic.007G137350, Sobic.004G071750, Sobic.009G214900,
Sobic.002G361700, Sobic.003G128600, Sobic.009G161500, Sobic.004G217900, Sobic.010G022700, Sobic.010G232900, Sobic.004G358301, Sobic.005G000650, Sobic.002G091500, Sobic.008G146801, Sobic.010G043300, Sobic.004G307000, Sobic.004G276133, Sobic.001G407100, Sobic.004G351866, Sobic.007G117200, Sobic.004G120266, Sobic.004G197300, Sobic.001G331800, Sobic.004G315850, Sobic.001G460300, Sobic.003G096000, Sobic.004G209200, Sobic.007G001700, Sobic.004G273550,
Sobic.005G124300, Sobic.006G242600, Sobic.001G226100, Sobic.009G185000, Sobic.003G132700, Sobic.001G221350, Sobic.001G189700, Sobic.002G172600, Sobic.001G538700, Sobic.010G046200, Sobic.002G299200, Sobic.001G247600, Sobic.003G406300, Sobic.009G215300, Sobic.003G128300, Sobic.003G009650, Sobic.001G357650, Sobic.003G255700, Sobic.009G169500, Sobic.001G302200, Sobic.003G152200, Sobic.006G057100, Sobic.009G085300, Sobic.006G074400, Sobic.002G147400,
Sobic.003G306000, Sobic.003G364600, Sobic.002G020800, Sobic.001G366401, Sobic.009G069800, Sobic.003G026300, Sobic.005G194000, Sobic.007G211000, Sobic.009G101800, Sobic.003G180600, Sobic.004G021400, Sobic.009G020950, Sobic.004G089500, Sobic.006G073001, Sobic.010G120100, Sobic.009G132000, Sobic.004G009700, Sobic.005G022500, Sobic.006G215800, Sobic.006G272200, Sobic.002G262900, Sobic.008G132600, Sobic.002G178700, Sobic.003G442300, Sobic.009G001800,
Sobic.008G147200, Sobic.001G317500, Sobic.009G134766, Sobic.009G066600, Sobic.003G227700, Sobic.006G029550, Sobic.006G249050, Sobic.006G105300, Sobic.009G090250, Sobic.001G345100, Sobic.005G171200, Sobic.004G170400, Sobic.002G155200, Sobic.001G006201, Sobic.001G117200, Sobic.001G485700, Sobic.004G071700, Sobic.003G410100, Sobic.004G235200, Sobic.006G009300, Sobic.002G083800, Sobic.005G196600, Sobic.008G122100, Sobic.006G220200, Sobic.009G031900,
Sobic.002G372400, Sobic.007G116300, Sobic.001G050200, Sobic.001G321300, Sobic.003G353800, Sobic.004G348400, Sobic.004G267300, Sobic.001G185200, Sobic.002G324200, Sobic.005G156400, Sobic.007G080300, Sobic.002G227200, Sobic.005G083000, Sobic.005G078600, Sobic.006G125301, Sobic.003G445900, Sobic.005G083220, Sobic.003G058200, Sobic.005G070901, Sobic.005G041700, Sobic.001G275200, Sobic.010G026775, Sobic.007G118500, Sobic.003G281200, Sobic.001G106800,
Sobic.001G424500, Sobic.007G224100, Sobic.009G136200, Sobic.009G170100, Sobic.010G185300, Sobic.001G280300, Sobic.002G419700, Sobic.005G063100, Sobic.002G374600, Sobic.K006600, Sobic.007G167100, Sobic.004G133301, Sobic.002G402600, Sobic.003G237500, Sobic.001G342500, Sobic.006G152801, Sobic.008G126300, Sobic.005G032200, Sobic.010G051800, Sobic.007G173150, Sobic.009G210400, Sobic.001G196900, Sobic.003G009600, Sobic.007G159200, Sobic.004G054300,
Sobic.003G365100, Sobic.002G070901, Sobic.001G195300, Sobic.003G316100, Sobic.005G011400, Sobic.002G016400, Sobic.K022100, Sobic.003G247000, Sobic.002G141200, Sobic.006G187800, Sobic.001G454850, Sobic.010G203200, Sobic.001G186925, Sobic.003G311000, Sobic.002G183800, Sobic.002G158401, Sobic.007G152500, Sobic.008G144701, Sobic.002G203800, Sobic.005G106500, Sobic.001G368700, Sobic.010G155100, Sobic.006G209850, Sobic.004G134300, Sobic.002G383100,
Sobic.005G125200, Sobic.001G090700, Sobic.001G033701, Sobic.010G112800, Sobic.002G120700, Sobic.001G110701, Sobic.006G013100, Sobic.006G059700, Sobic.002G290100, Sobic.001G307100, Sobic.003G001600, Sobic.001G121500, Sobic.003G213300, Sobic.001G248900, Sobic.001G435900, Sobic.007G099900, Sobic.010G054000, Sobic.002G146200, Sobic.002G225400, Sobic.001G135100, Sobic.004G200800, Sobic.007G066508, Sobic.002G227800, Sobic.004G216800, Sobic.002G184300,
Sobic.005G012000, Sobic.003G411900, Sobic.005G176000, Sobic.010G173800, Sobic.001G318000, Sobic.001G139001, Sobic.004G352500, Sobic.003G202800, Sobic.001G488000, Sobic.009G101300, Sobic.005G014000, Sobic.004G046850, Sobic.001G332300, Sobic.003G252400, Sobic.008G191500, Sobic.001G309666, Sobic.008G102850, Sobic.009G249700, Sobic.002G006200, Sobic.002G348600, Sobic.004G188400, Sobic.004G300701, Sobic.004G081701, Sobic.010G279600, Sobic.010G036800,
Sobic.007G103300, Sobic.010G070900, Sobic.003G064700, Sobic.006G017000, Sobic.003G090700, Sobic.006G001800, Sobic.003G167900, Sobic.001G261100, Sobic.004G117800, Sobic.005G076100, Sobic.002G228900, Sobic.010G062300, Sobic.006G160800, Sobic.001G151200, Sobic.008G088000, Sobic.005G132501, Sobic.003G240800, Sobic.003G444200, Sobic.002G189600, Sobic.004G040100, Sobic.009G001900, Sobic.010G076100, Sobic.007G093100, Sobic.002G392400, Sobic.007G133500,
Sobic.001G528350, Sobic.006G132000, Sobic.010G148700, Sobic.006G112700, Sobic.002G187100, Sobic.001G426800, Sobic.002G062350, Sobic.005G220000, Sobic.004G195300, Sobic.005G114700, Sobic.005G188500, Sobic.006G146800, Sobic.001G396600, Sobic.010G059100, Sobic.006G270600, Sobic.010G123901, Sobic.008G039401, Sobic.004G004500, Sobic.004G057700, Sobic.001G340200, Sobic.001G246800, Sobic.001G285500, Sobic.003G212000, Sobic.003G076500, Sobic.001G307200,
Sobic.002G430300, Sobic.002G112300, Sobic.004G037100, Sobic.003G289000, Sobic.008G127300, Sobic.010G026400, Sobic.006G087500, Sobic.003G048100, Sobic.007G142500, Sobic.005G182400, Sobic.001G196100, Sobic.002G077600, Sobic.008G119400, Sobic.001G448700, Sobic.002G358400, Sobic.006G276700, Sobic.005G171800, Sobic.002G409600, Sobic.001G107300, Sobic.002G194600, Sobic.002G352600, Sobic.005G213500, Sobic.010G146100, Sobic.008G020500, Sobic.007G220150,
Sobic.002G303800, Sobic.008G113300, Sobic.001G001900, Sobic.008G064300, Sobic.007G053700, Sobic.003G100100, Sobic.003G253200, Sobic.003G024000, Sobic.003G062101, Sobic.006G270800, Sobic.002G022300, Sobic.006G078350, Sobic.005G216900, Sobic.004G008500, Sobic.004G089901, Sobic.001G291900, Sobic.004G222200, Sobic.002G068500, Sobic.010G179900, Sobic.001G186300, Sobic.001G237300, Sobic.009G075400, Sobic.004G073600, Sobic.010G234100, Sobic.002G032200,
Sobic.001G264201, Sobic.003G077100, Sobic.008G113350, Sobic.009G214100, Sobic.008G107900, Sobic.002G019200, Sobic.001G531400, Sobic.005G023201, Sobic.003G438900, Sobic.008G163800, Sobic.003G360400, Sobic.003G184500, Sobic.004G020900, Sobic.002G193800, Sobic.003G249700, Sobic.002G267000, Sobic.009G240600, Sobic.005G002400, Sobic.006G111800, Sobic.009G255000, Sobic.009G162900, Sobic.008G180900, Sobic.006G245300, Sobic.004G341600, Sobic.008G151300,
Sobic.005G101700, Sobic.010G022500, Sobic.007G111700, Sobic.005G213900, Sobic.001G103400, Sobic.005G052700, Sobic.004G349700, Sobic.007G069500, Sobic.002G122700, Sobic.002G051600, Sobic.007G191700, Sobic.003G442200, Sobic.006G228700, Sobic.008G193400, Sobic.006G038350, Sobic.006G208700, Sobic.001G512300, Sobic.008G123500, Sobic.003G012000, Sobic.003G255850, Sobic.003G059250, Sobic.006G129300, Sobic.005G227800, Sobic.006G160600, Sobic.005G030000,
Sobic.007G131900, Sobic.001G473100, Sobic.001G481850, Sobic.003G186350, Sobic.001G244900, Sobic.008G173300, Sobic.003G190600, Sobic.001G305300, Sobic.009G014500, Sobic.002G404900, Sobic.008G058600, Sobic.002G403966, Sobic.003G082500, Sobic.001G029300, Sobic.007G026400, Sobic.001G184800, Sobic.006G015750, Sobic.004G015900, Sobic.008G090150, Sobic.002G347200, Sobic.008G067200, Sobic.002G361900, Sobic.008G062500, Sobic.001G247000, Sobic.003G057600,
Sobic.010G038800, Sobic.002G055900, Sobic.K031200, Sobic.004G024300, Sobic.001G031600, Sobic.010G162400, Sobic.009G160100, Sobic.001G166600, Sobic.001G193500, Sobic.002G289900, Sobic.002G134001, Sobic.009G027350, Sobic.005G204200, Sobic.002G115500, Sobic.010G175350, Sobic.001G202700, Sobic.008G142200, Sobic.002G246500, Sobic.001G305100, Sobic.003G153700, Sobic.010G180300, Sobic.003G044000, Sobic.004G189900, Sobic.005G036700, Sobic.009G041000,
Sobic.003G190200, Sobic.006G085300, Sobic.003G195300, Sobic.003G125701, Sobic.009G004950, Sobic.008G098600, Sobic.010G242500, Sobic.005G066100, Sobic.002G050700, Sobic.007G141380, Sobic.003G321700, Sobic.001G016500, Sobic.004G054400, Sobic.004G041000, Sobic.009G027800, Sobic.001G259300, Sobic.010G211800, Sobic.006G146000, Sobic.002G169633, Sobic.005G021700, Sobic.007G118050, Sobic.006G085601, Sobic.004G298200, Sobic.005G175000, Sobic.003G128850,
Sobic.005G149300, Sobic.008G078966, Sobic.002G375950, Sobic.001G213300, Sobic.001G528200, Sobic.008G054000, Sobic.002G182400, Sobic.008G114900, Sobic.009G053900, Sobic.003G042200, Sobic.K031800, Sobic.008G007400, Sobic.006G269800, Sobic.002G078400, Sobic.009G043100, Sobic.007G020600, Sobic.002G231500, Sobic.002G078100, Sobic.004G289400, Sobic.002G002200, Sobic.001G536600, Sobic.010G075000, Sobic.001G187000, Sobic.002G081100, Sobic.001G059800,
Sobic.008G078100, Sobic.002G422400, Sobic.005G123400, Sobic.005G108801, Sobic.010G277000, Sobic.006G162200, Sobic.003G223000, Sobic.001G164350, Sobic.001G543700, Sobic.007G025350, Sobic.010G182600, Sobic.004G336000, Sobic.005G197100, Sobic.010G236400, Sobic.001G467200, Sobic.010G068400, Sobic.001G413300, Sobic.002G135100, Sobic.001G223000, Sobic.001G276700, Sobic.001G485901, Sobic.009G033400, Sobic.009G093400, Sobic.002G103000, Sobic.002G144732,
Sobic.010G051600, Sobic.010G255200, Sobic.009G132900, Sobic.005G090600, Sobic.004G118700, Sobic.007G060800, Sobic.010G233400, Sobic.006G011000, Sobic.003G377800, Sobic.001G017200, Sobic.007G211300, Sobic.001G071300, Sobic.008G068300, Sobic.006G004200, Sobic.007G199300, Sobic.001G286100, Sobic.001G087600, Sobic.001G162400, Sobic.002G168000, Sobic.007G155700, Sobic.002G305300, Sobic.002G158900, Sobic.002G057600, Sobic.002G257900, Sobic.003G081100,
Sobic.001G045300, Sobic.010G072200, Sobic.002G262200, Sobic.002G028000, Sobic.003G302900, Sobic.002G010300, Sobic.003G332000, Sobic.009G201900, Sobic.006G263400, Sobic.007G047500, Sobic.007G000200, Sobic.001G425000, Sobic.003G255200, Sobic.007G130100, Sobic.001G205350, Sobic.006G032500, Sobic.001G071250, Sobic.007G148200, Sobic.008G005700, Sobic.010G256300, Sobic.002G237000, Sobic.009G109700, Sobic.001G137400, Sobic.002G075000, Sobic.003G288900,
Sobic.007G051000, Sobic.003G251800, Sobic.001G339000, Sobic.001G523932, Sobic.002G244100, Sobic.001G149300, Sobic.007G036900, Sobic.003G143200, Sobic.001G441500, Sobic.002G186700, Sobic.004G213600, Sobic.005G168500, Sobic.002G102200, Sobic.002G408100, Sobic.005G014400, Sobic.003G185200, Sobic.003G014832, Sobic.003G105800, Sobic.006G013200, Sobic.007G176400, Sobic.003G314900, Sobic.004G309500, Sobic.001G123500, Sobic.007G176500, Sobic.004G182500,
Sobic.007G034100, Sobic.008G170250, Sobic.002G257100, Sobic.003G244500, Sobic.002G153500, Sobic.007G041300, Sobic.001G022100, Sobic.001G251200, Sobic.007G090400, Sobic.006G136200, Sobic.004G150200, Sobic.001G196300, Sobic.001G284425, Sobic.006G226300, Sobic.009G162100, Sobic.010G153100, Sobic.001G287500, Sobic.003G428300, Sobic.009G024000, Sobic.002G380800, Sobic.001G044100, Sobic.009G212700, Sobic.006G221101, Sobic.007G113300, Sobic.002G261400,
Sobic.004G082600, Sobic.007G189100, Sobic.002G015200, Sobic.008G141200, Sobic.004G316100, Sobic.004G234900, Sobic.008G133900, Sobic.004G014000, Sobic.009G079900, Sobic.003G096300, Sobic.005G024600, Sobic.009G023801, Sobic.005G030700, Sobic.006G280100, Sobic.002G263700, Sobic.007G211600, Sobic.001G044000, Sobic.003G160700, Sobic.007G124700, Sobic.009G256500, Sobic.007G123900, Sobic.007G049900, Sobic.003G241050, Sobic.004G060400, Sobic.008G156200,
Sobic.009G045700, Sobic.004G200866, Sobic.005G030500, Sobic.004G059000, Sobic.002G392700, Sobic.010G054500, Sobic.004G106800, Sobic.009G223000, Sobic.004G265300, Sobic.001G008900, Sobic.010G089400, Sobic.004G315100, Sobic.003G277000, Sobic.004G036400, Sobic.003G080700, Sobic.002G326200, Sobic.008G014400, Sobic.004G104600, Sobic.004G107600, Sobic.003G111500, Sobic.004G282700, Sobic.003G387900, Sobic.010G175000, Sobic.002G369000, Sobic.002G175400,
Sobic.001G277500, Sobic.003G149400, Sobic.001G472732, Sobic.003G429500, Sobic.003G407200, Sobic.006G104700, Sobic.007G014400, Sobic.001G309100, Sobic.008G110200, Sobic.001G007300, Sobic.004G183400, Sobic.001G424300, Sobic.002G198000, Sobic.010G158100, Sobic.007G164101, Sobic.004G070150, Sobic.008G052200, Sobic.001G394600, Sobic.008G180800, Sobic.001G110300, Sobic.004G265900, Sobic.002G041400, Sobic.003G364900, Sobic.007G151400, Sobic.007G078900,
Sobic.001G041600, Sobic.004G062100, Sobic.006G068400, Sobic.003G006400, Sobic.008G105900, Sobic.010G209000, Sobic.006G185700, Sobic.004G160200, Sobic.005G003100, Sobic.005G128800, Sobic.008G144900, Sobic.003G409800, Sobic.006G013800, Sobic.008G090600, Sobic.003G001200, Sobic.001G088450, Sobic.009G038600, Sobic.010G199300, Sobic.001G435300, Sobic.003G432300, Sobic.006G215100, Sobic.001G236700, Sobic.009G135500, Sobic.004G013500, Sobic.010G120700,
Sobic.002G140600, Sobic.009G032400, Sobic.009G016000, Sobic.001G348100, Sobic.005G085200, Sobic.002G210901, Sobic.001G071200, Sobic.009G257900, Sobic.008G142900, Sobic.008G057500, Sobic.009G092060, Sobic.004G293700, Sobic.004G180950, Sobic.010G102000, Sobic.007G158900, Sobic.006G280800, Sobic.002G084700, Sobic.009G030501, Sobic.010G138200, Sobic.001G118700, Sobic.001G326700, Sobic.002G120100, Sobic.002G040300, Sobic.009G251000, Sobic.010G105300,
Sobic.005G037300, Sobic.010G167700, Sobic.001G196700, Sobic.004G010800, Sobic.001G455100, Sobic.006G275000, Sobic.006G217200, Sobic.001G536300, Sobic.007G001200, Sobic.003G384400, Sobic.004G275000, Sobic.002G357000, Sobic.006G003500, Sobic.009G093900, Sobic.006G021900, Sobic.009G054100, Sobic.006G085100, Sobic.005G064300, Sobic.004G074400, Sobic.010G202500, Sobic.008G118800, Sobic.002G215700, Sobic.001G068700, Sobic.004G039400, Sobic.005G142700,
Sobic.002G080100, Sobic.006G230300, Sobic.003G419600, Sobic.004G228850, Sobic.003G405900, Sobic.001G286000, Sobic.007G173400, Sobic.003G101600, Sobic.008G050800, Sobic.005G168100, Sobic.008G080300, Sobic.004G122600, Sobic.003G101400, Sobic.010G007300, Sobic.001G511900, Sobic.001G268100, Sobic.007G119000, Sobic.007G101200, Sobic.004G266000, Sobic.K003100, Sobic.001G178100, Sobic.006G036801, Sobic.001G409500, Sobic.001G509000, Sobic.005G048300,
Sobic.002G382001, Sobic.003G078700, Sobic.004G021100, Sobic.001G008500, Sobic.002G013600, Sobic.010G259900, Sobic.003G410600, Sobic.001G196950, Sobic.009G170050, Sobic.005G013200, Sobic.001G181100, Sobic.004G343600, Sobic.006G079350, Sobic.005G012100, Sobic.008G003700, Sobic.003G134400, Sobic.001G117400, Sobic.003G156700, Sobic.002G022000, Sobic.003G181500, Sobic.001G536800, Sobic.001G004800, Sobic.005G001700, Sobic.001G519700, Sobic.003G177600,
Sobic.002G398600, Sobic.003G071700, Sobic.007G191900, Sobic.004G020000, Sobic.007G193900, Sobic.002G056500, Sobic.009G050900, Sobic.010G017400, Sobic.008G096000, Sobic.008G183100, Sobic.007G210900, Sobic.002G151300, Sobic.006G047900, Sobic.009G014332, Sobic.003G006000, Sobic.008G072400, Sobic.004G231600, Sobic.003G350200, Sobic.002G166500, Sobic.006G188800, Sobic.003G124600, Sobic.005G178550, Sobic.006G266200, Sobic.010G191900, Sobic.008G004400,
Sobic.004G314700, Sobic.001G261420, Sobic.003G295050, Sobic.003G199500, Sobic.003G076800, Sobic.010G021200, Sobic.006G082900, Sobic.001G029600, Sobic.003G071901, Sobic.004G124000, Sobic.010G136250, Sobic.001G261488, Sobic.001G392800, Sobic.001G205700, Sobic.001G352400, Sobic.003G154600, Sobic.001G147100, Sobic.004G198550, Sobic.010G050750, Sobic.003G250220, Sobic.005G055400, Sobic.007G093500, Sobic.001G284500, Sobic.001G120400, Sobic.003G109832,
Sobic.001G507700, Sobic.002G199650, Sobic.010G115300, Sobic.006G203900, Sobic.009G045500, Sobic.002G394600, Sobic.001G493200, Sobic.003G125100, Sobic.002G355500, Sobic.004G031200, Sobic.007G013900, Sobic.003G137300, Sobic.001G114700, Sobic.010G268900, Sobic.007G169566, Sobic.009G189900, Sobic.004G219100, Sobic.006G063500, Sobic.004G189800, Sobic.003G198900, Sobic.007G036400, Sobic.002G114800, Sobic.001G264800, Sobic.010G047500, Sobic.002G416400,
Sobic.009G020800, Sobic.008G023500, Sobic.006G257100, Sobic.001G009800, Sobic.003G075100, Sobic.004G070900, Sobic.001G318300, Sobic.010G277100, Sobic.003G397500, Sobic.007G098800, Sobic.006G108000, Sobic.002G343500, Sobic.010G030900, Sobic.003G143100, Sobic.009G055100, Sobic.003G045000, Sobic.004G116400, Sobic.007G119200, Sobic.008G004900, Sobic.001G339801, Sobic.004G038800, Sobic.006G280500, Sobic.002G299900, Sobic.004G323600, Sobic.005G015900,
Sobic.003G067600, Sobic.001G338400, Sobic.002G364600, Sobic.003G220600, Sobic.009G258500, Sobic.007G094801, Sobic.006G205300, Sobic.006G229600, Sobic.009G092900, Sobic.005G210400, Sobic.003G348200, Sobic.001G112000, Sobic.001G384300, Sobic.009G062800, Sobic.005G068300, Sobic.003G261900, Sobic.010G248200, Sobic.010G173300, Sobic.002G246200, Sobic.010G219800, Sobic.003G137400, Sobic.009G076100, Sobic.002G124700, Sobic.006G066050, Sobic.010G132550,
Sobic.006G076700, Sobic.002G160300, Sobic.007G178700, Sobic.001G420100, Sobic.008G019400, Sobic.005G017632, Sobic.001G160400, Sobic.008G072700, Sobic.002G209900, Sobic.008G024000, Sobic.002G002500, Sobic.001G237250, Sobic.002G239000, Sobic.002G034100, Sobic.003G112200, Sobic.010G005100, Sobic.004G061200, Sobic.010G117850, Sobic.007G165600, Sobic.010G056900, Sobic.002G425700, Sobic.001G345700, Sobic.003G150600, Sobic.001G355800, Sobic.010G253901,
Sobic.003G030300, Sobic.003G129100, Sobic.009G132400, Sobic.001G442300, Sobic.009G232100, Sobic.002G246600, Sobic.004G044300, Sobic.002G158600, Sobic.003G044300, Sobic.008G191850, Sobic.005G005700, Sobic.001G457433, Sobic.008G080600, Sobic.003G112800, Sobic.006G160300, Sobic.007G021300, Sobic.001G007200, Sobic.009G025300, Sobic.003G069100, Sobic.009G112200, Sobic.008G104350, Sobic.001G526200, Sobic.007G152600, Sobic.005G018200, Sobic.002G238000,
Sobic.006G279900, Sobic.001G258900, Sobic.007G035900, Sobic.003G088800, Sobic.009G236950, Sobic.010G008800, Sobic.009G090900, Sobic.007G220400, Sobic.004G095400, Sobic.002G307100, Sobic.002G219500, Sobic.004G359200, Sobic.006G250350, Sobic.010G001500, Sobic.006G057000, Sobic.006G185150, Sobic.009G187150, Sobic.007G040700, Sobic.008G020800, Sobic.004G069000, Sobic.002G264700, Sobic.010G273900, Sobic.002G240200, Sobic.007G010900, Sobic.008G190800
